L-proline biosynthesis in Pontivivens nitratireducens

Class: Amino-acid biosynthesis. Proteins placed by automatic annotation (unreviewed entries).

Sub-pathway: L-glutamate 5-semialdehyde from L-glutamate
Step 1 of 2: glutamate 5-kinase (EC 2.7.2.11). Genes: proB (G8E03_12105, A0A6G7VNJ6)
  L-glutamate + ATP = L-glutamyl 5-phosphate + ADP [RHEA:14877]
Step 2 of 2: glutamate-5-semialdehyde dehydrogenase (EC 1.2.1.41). Genes: proA (G8E03_12095, A0A6G7VN64)
  L-glutamate 5-semialdehyde + phosphate + NADP(+) = L-glutamyl 5-phosphate + NADPH + H(+) [RHEA:19541]

Sub-pathway: L-proline from L-glutamate 5-semialdehyde
Step 1 of 1: pyrroline-5-carboxylate reductase (EC 1.5.1.2). Genes: proC (G8E03_05625, A0A6G7VKB0)
  L-proline + NADP(+) = (S)-1-pyrroline-5-carboxylate + NADPH + 2 H(+) [RHEA:14109]
  L-proline + NAD(+) = (S)-1-pyrroline-5-carboxylate + NADH + 2 H(+) [RHEA:14105]
